Organism: Citrus clementina
Source: MapMan bin assignment (PLAZA 5.0)

Genes assigned to this bin (1):
- LOC18046969 (kinetochore protein spc25)

MapMan bin: Cell cycle organisation > mitosis and meiosis > chromosome segregation > kinetochore proteins > NDC80 outer kinetochore complex > component SPC25
Identifier: 13.3.2.3.2.3
Parent bin: Cell cycle organisation > mitosis and meiosis > chromosome segregation > kinetochore proteins > NDC80 outer kinetochore complex
